PpGpp biosynthesis in Clostridium gasigenes

Class: Purine metabolism. Proteins placed by automatic annotation (unreviewed entries).

Sub-pathway: ppGpp from GTP
Step 1 of 2: GTP diphosphokinase (EC 2.7.6.5). Genes: SAMN04488529_11053 (A0A1H0UDM0)
  GTP + ATP = guanosine 3'-diphosphate 5'-triphosphate + AMP [RHEA:22088]

Not placed at a step:
Other members. Genes: SAMN04488529_10120 (A0A1H0L8V2), SAMN04488529_101811 (A0A1H0NF23), SAMN04488529_10768 (A0A1H0TJY4), SAMN04488529_11660 (A0A1H0VGZ4)
